Organism: Duncaniella sp. C9, genome GCF_004803935.1 (Bacteroidota); 14 of 17 orthologous groups of one pathway present.

- PorK, Type IX secretion system/gliding motility periplasmic component PorK/GldK, forms PorK-PorN ring (COG6063): E7745_RS01935 (WP_123397910.1, 479 aa)
- PorL, Type IX secretion system/gliding motility motor stator component PorL/GldL (COG6064): E7745_RS01940 (WP_240740354.1, 290 aa)
- PorM, Type IX secretion system/gliding motility motor rotor component PorM/GldM (COG6065): E7745_RS01945 (WP_123397909.1, 521 aa)
- PorN, Type IX secretion system/gliding motility periplasmic component PorN/GldN, forms PorK-PorN ring (COG6066): E7745_RS01950 (WP_123397908.1, 379 aa)
- PorP, Outer membrane porin, includes type IX secretion system component PorP/SprF (COG6067): E7745_RS01930 (WP_123397911.1, 342 aa)
- PorQ, Type IX secretion system outer membrane component PorQ (COG6068): E7745_RS08980 (WP_136408683.1, 351 aa)
- PorT, Type IX secretion system outer membrane porin PorT/SprT, contains beta-barrel domain (COG6069): E7745_RS01925 (WP_136408195.1, 246 aa), E7745_RS02885 (WP_107032076.1, 184 aa), E7745_RS06095 (WP_136408478.1, 423 aa), E7745_RS06515 (WP_240597811.1, 237 aa), E7745_RS06805 (WP_136408517.1, 205 aa), E7745_RS07485 (WP_240740264.1, 260 aa), E7745_RS13305 (WP_107031270.1, 252 aa)
- PorU, Type IX secretion system sortase component PorU (COG6070): E7745_RS01270 (WP_168181945.1, 1110 aa), E7745_RS04380 (WP_136408381.1, 1123 aa)
- PorV, Type IX secretion system outer membrane component PorV/LptO (COG6071): E7745_RS08135 (WP_107033105.1, 400 aa)
- Plug, Type IX secretion system periplasmic plug component (COG6074): E7745_RS01240 (WP_160630425.1, 423 aa)
- PorX, Response regulator PorX of type IX secretion system, combines REC and PglZ domains (COG6076): E7745_RS01620 (WP_123397949.1, 515 aa)
- SprA, Type IX secretion system outer membrane translocon component Sov/SprA (COG6073): E7745_RS10055 (WP_136408769.1, 2464 aa)
- CTD-A, Type IX system secreted protein, contains C-terminal sorting domain type A (COG6083): E7745_RS01960 (WP_107032180.1, 106 aa), E7745_RS03975 (WP_136408348.1, 811 aa), E7745_RS10940 (WP_124076396.1, 182 aa), E7745_RS11130 (WP_240740406.1, 549 aa), E7745_RS13000 (WP_123399021.1, 159 aa), E7745_RS14015 (WP_136409076.1, 186 aa)
- CTD-B, Type IX system secreted protein, contains C-terminal sorting domain type B (COG6085): E7745_RS10800 (WP_123398881.1, 436 aa)
Not found in this genome: PorW (COG6072), SprB (COG6075), CTD-C (COG6086)

Pathway or system: Type IX secretion/gliding motility system.
